Glycine cleavage in Candidatus Xiphinematobacter Idaho Grape

Genome GCF_001318295.1 (Verrucomicrobiota); 1 of 5 orthologous groups present.

- Lpd, Dihydrolipoyl dehydrogenase (COG1249; EC 1.8.1.4): AMD24_RS00585 (WP_062100211.1, 459 aa)
Not found in this genome: GcvP1 (COG0403), GcvP2 (COG1003), GcvT (COG0404), GcvH (COG0509)
